AGORA2 Blautia producta ERR171261: NAD metabolism
Organism: Blautia producta ERR171261
16 reactions and 14 genes.

1. L-aspartate oxidase (ASPO1), EC 1.4.3.16
   L-aspartate + Water + O2 -> Hydrogen peroxide + Ammonium + Oxaloacetate  (cytosol)
   Genes: ERR171261.contigs.RAST.CDS.3796 or ERR171261.contigs.RAST.CDS.1192

2. L-aspartate oxidase (ASPO5), EC 1.4.3.16
   L-aspartate + Fumarate -> proton + Iminoaspartate + Succinate  (cytosol)

3. quinolinate synthase (QULNS), EC 4.1.99.-
   Dihydroxyacetone phosphate + Iminoaspartate -> 2 Water + hydrogenphosphate + quinolinate(2-)  (cytosol)
   Genes: ERR171261.contigs.RAST.CDS.1191

4. Nicotinate-Nucleotide Diphosphorylase (Carboxylating) (NNDPR), EC 2.4.2.19
   2 proton + 5-Phospho-alpha-D-ribose 1-diphosphate + quinolinate(2-) -> Carbon dioxide + Nicotinate D-ribonucleotide + Diphosphate  (cytosol)
   Genes: ERR171261.contigs.RAST.CDS.1193

5. Nicotinate-Nucleotide Adenylyltransferase (NNATr), EC 2.7.7.1, 2.7.7.18
   ATP + proton + Nicotinate D-ribonucleotide -> Deamino-NAD+ + Diphosphate  (cytosol)
   Genes: ERR171261.contigs.RAST.CDS.5759

6. NAD synthase (nh3) (NADS1), EC 6.3.1.5, 6.3.5.1
   ATP + Deamino-NAD+ + Ammonium -> AMP + proton + Nicotinamide adenine dinucleotide + Diphosphate  (cytosol)
   Genes: ERR171261.contigs.RAST.CDS.57

7. NAD Synthase (Glutamine-Hydrolysing) (NADS2), EC 6.3.5.1
   ATP + Deamino-NAD+ + L-glutamine + Water -> AMP + L-glutamate + proton + Nicotinamide adenine dinucleotide + Diphosphate  (cytosol)
   Genes: ERR171261.contigs.RAST.CDS.57

8. Nicotinate-nucleotide dimethylbenzimidazole phosphoribosyltransferase (NNDMBRT), EC 2.4.2.21
   5,6-Dimethylbenzimidazole + Nicotinate D-ribonucleotide -> N1-(5-Phospho-alpha-D-ribosyl)-5,6-dimethylbenzimidazole + proton + Nicotinate  (cytosol)
   Genes: ERR171261.contigs.RAST.CDS.2374

9. NAPRTase (NAPRT), EC 2.4.2.11
   proton + Nicotinate + 5-Phospho-alpha-D-ribose 1-diphosphate -> Nicotinate D-ribonucleotide + Diphosphate  (cytosol)
   Genes: ERR171261.contigs.RAST.CDS.1080

10. Nicotinate D-Ribonucleotide Phosphohydrolase (NT5C), EC 3.1.3.-, 3.1.3.5
   Water + Nicotinate D-ribonucleotide -> Nicotinate D-ribonucleoside + hydrogenphosphate  (cytosol)
   Genes: ERR171261.contigs.RAST.CDS.3567 or ERR171261.contigs.RAST.CDS.5834

11. nucleotide phosphatase (NP1_r), EC 2.4.2.1
   proton + Nicotinate + alpha-D-Ribose 1-phosphate <-> Nicotinate D-ribonucleoside + hydrogenphosphate  (cytosol)
   Genes: ERR171261.contigs.RAST.CDS.1196 or ERR171261.contigs.RAST.CDS.3572

12. L-aspartate oxidase (ASPO6), EC 1.4.3.16
   L-aspartate + O2 -> Hydrogen peroxide + proton + Iminoaspartate  (cytosol)
   Genes: ERR171261.contigs.RAST.CDS.1192 or ERR171261.contigs.RAST.CDS.3796

13. NAD Kinase (NADK), EC 2.7.1.23
   ATP + Nicotinamide adenine dinucleotide -> ADP + proton + Nicotinamide adenine dinucleotide phosphate  (cytosol)
   Genes: ERR171261.contigs.RAST.CDS.2695

14. NAD kinase (dTTP) (NADK2), EC 2.7.1.23
   dTTP + Nicotinamide adenine dinucleotide -> dTDP + proton + Nicotinamide adenine dinucleotide phosphate  (cytosol)
   Genes: ERR171261.contigs.RAST.CDS.2695

15. Purine-Nucleoside Phosphorylase (PNP), EC 2.4.2.-, 2.4.2.1
   hydrogenphosphate + N-Ribosylnicotinamide <-> proton + Nicotinamide + alpha-D-Ribose 1-phosphate  (cytosol)
   Genes: ERR171261.contigs.RAST.CDS.3572 or ERR171261.contigs.RAST.CDS.1196

16. nicotinamidase (NNAM), EC 3.5.1.19
   Water + Nicotinamide -> Nicotinate + Ammonium  (cytosol)
   Genes: ERR171261.contigs.RAST.CDS.1840